EMBL GEMs Streptomyces thermoautotrophicus UBT1: Inorganic Ion Transport and Metabolism
Organism: Streptomyces thermoautotrophicus UBT1
31 reactions and 28 genes.
The model file names no subsystems; reactions are grouped by the subsystem or pathway that their identifiers have in BiGG, VMH, KEGG or MetaCyc, so a group may be only a fragment of its pathway.

1. Arsenate reductase, EC 1.20.4.1
   Arsenate + 2 Reduced glutathione => Arsenite + Oxidized glutathione + H2O  (cytosol)
   Genes: WP_066888208.1

2. Calcium / sodium antiporter (1:1)
   Calcium [cytosol] + Sodium [periplasm] <=> Sodium [cytosol] + Calcium [periplasm]
   Genes: WP_079101910.1

3. Chloride transport out via proton antiport (2:1) (periplasm)
   H+ [cytosol] + 2 Chloride [periplasm] => 2 Chloride [cytosol] + H+ [periplasm]
   Genes: WP_066883979.1

4. Cobalt (Co+2) transport out via proton antiport (periplasm)
   Co2+ [cytosol] + H+ [periplasm] => H+ [cytosol] + Co2+ [periplasm]
   Genes: WP_066889281.1 or WP_066890601.1 or WP_079045921.1

5. Glycosyl transferase
   Enterochelin + UDPglucose => H+ + UDP + Enterobactin monoglycosylated  (cytosol)
   Genes: WP_067068332.1

6. Glycosyl transferase
   UDPglucose + Enterobactin monoglycosylated => H+ + UDP + Salmochelin-S4  (cytosol)
   Genes: WP_067068332.1

7. FMNH2-dependent monooxygenase, EC 1.14.14.5
   Reduced FMN + Isethionic acid + O2 => FMN + Glycolaldehyde + H+ + H2O + Sulfite  (cytosol)
   Genes: WP_066889004.1

8. FMNH2-dependent monooxygenase (methanesulfonate), EC 1.14.14.5
   Reduced FMN + Methanesulfonate + O2 => Formaldehyde + FMN + H+ + H2O + Sulfite  (cytosol)
   Genes: WP_066889004.1

9. FMNH2-dependent monooxygenase (ethanesulfonate)
   Ethanesulfonate + Reduced FMN + O2 => Acetaldehyde + FMN + H+ + H2O + Sulfite  (cytosol)
   Genes: WP_066889004.1

10. FMNH2-dependent monooxygenase (butanesulfonate), EC 1.14.14.5
   Butanesulfonate + Reduced FMN + O2 => Butanal + FMN + H+ + H2O + Sulfite  (cytosol)
   Genes: WP_066889004.1

11. FMNH2-dependent monooxygenase (sulfoacetate)
   Reduced FMN + O2 + Sulfoacetate => FMN + Glyoxylate + H+ + H2O + Sulfite  (cytosol)
   Genes: WP_066889004.1

12. Enterochelin transport (secretion periplasm)
   Enterochelin [periplasm] + H+ [periplasm] => H+ [cytosol] + Enterochelin [extracellular space]

13. Magnesium (Mg+2) ABC transporter (ubtake, periplasm), EC 3.6.3.2
   ATP [cytosol] + H2O [cytosol] + Magnesium [periplasm] => ADP [cytosol] + H+ [cytosol] + Magnesium [cytosol] + Phosphate [cytosol]
   Genes: WP_067070751.1 or WP_079101976.1

14. Manganese (Mn+2) transport out via proton antiport (periplasm)
   Mn2+ [cytosol] + H+ [periplasm] => H+ [cytosol] + Mn2+ [periplasm]
   Genes: WP_066889281.1 or WP_066890601.1 or WP_079045921.1

15. Sodium proton antiporter (H:NA is 2) (periplasm)
   Sodium [cytosol] + 2 H+ [periplasm] => 2 H+ [cytosol] + Sodium [periplasm]
   Genes: WP_079045813.1

16. Sodium transport out via proton antiport (cytoplasm to periplasm)
   Sodium [cytosol] + H+ [periplasm] => H+ [cytosol] + Sodium [periplasm]
   Genes: WP_067071294.1 or WP_079046398.1

17. Ammonia reversible transport (periplasm)
   Ammonium [periplasm] <=> Ammonium [cytosol]
   Genes: WP_079101989.1 (can also be spontaneous)

18. Nickle (Ni+2) transport out via proton antiport (periplasm)
   Nickel [cytosol] + H+ [periplasm] => H+ [cytosol] + Nickel [periplasm]
   Genes: WP_066889281.1 or WP_066890601.1 or WP_079045921.1

19. O2 transport via diffusion (periplasm)
   O2 [periplasm] <=> O2 [cytosol]
   Genes: none (spontaneous)

20. Phosphate reversible transport via symport (periplasm)
   H+ [periplasm] + Phosphate [periplasm] <=> H+ [cytosol] + Phosphate [cytosol]
   Genes: WP_066890462.1

21. Phosphate transport via ABC system (uptake, periplasm), EC 3.6.3.27
   ATP [cytosol] + H2O [cytosol] + Phosphate [periplasm] => ADP [cytosol] + H+ [cytosol] + 2 Phosphate [cytosol]
   Genes: WP_066890450.1 and WP_066890452.1 and WP_066890454.1 and WP_067071941.1

22. Salmochelin S4 transport secretion periplasm
   H+ [periplasm] + Salmochelin-S4 [periplasm] => H+ [cytosol] + Salmochelin-S4 [extracellular space]

23. Iron (II) transport via ABC system (periplasm)
   ATP [cytosol] + H2O [cytosol] + Fe2+ [periplasm] => ADP [cytosol] + Fe2+ [cytosol] + H+ [cytosol] + Phosphate [cytosol]
   Genes: WP_067069384.1 or WP_067070616.1 or WP_079046121.1

24. Iron (Fe+2) transport out via proton antiport (periplasm)
   Fe2+ [cytosol] + H+ [periplasm] => H+ [cytosol] + Fe2+ [periplasm]
   Genes: WP_066889281.1 or WP_079045921.1

25. Ferroxidase, EC 1.16.3.1
   4 Fe2+ + 4 H+ + O2 => 4 Fe3+ + 2 H2O  (periplasm)
   Genes: WP_066884880.1 or WP_066887498.1

26. Potassium transport in via proton symport (periplasm)
   H+ [periplasm] + Potassium [periplasm] => H+ [cytosol] + Potassium [cytosol]
   Genes: WP_066888104.1

27. Potassium transport out via proton antiport (periplasm)
   Potassium [cytosol] + H+ [periplasm] => H+ [cytosol] + Potassium [periplasm]
   Genes: WP_066891921.1

28. Nitrite transport in via proton symport, reversible (periplasm)
   H+ [periplasm] + Nitrite [periplasm] <=> H+ [cytosol] + Nitrite [cytosol]

29. Nitrate transport in via nitrite antiport (periplasm)
   Nitrite [cytosol] + Nitrate [periplasm] => Nitrate [cytosol] + Nitrite [periplasm]
   Genes: WP_079101813.1

30. Zinc (Zn+2) ABC transporter, efflux (periplasm), EC 3.6.3.5
   ATP [cytosol] + H2O [cytosol] + Zinc [cytosol] => ADP [cytosol] + H+ [cytosol] + Phosphate [cytosol] + Zinc [periplasm]
   Genes: WP_066886846.1

31. Zinc (Zn+2) transport via ABC system (periplasm), EC 3.6.3.5
   ATP [cytosol] + H2O [cytosol] + Zinc [periplasm] => ADP [cytosol] + H+ [cytosol] + Phosphate [cytosol] + Zinc [cytosol]

Genes: WP_066888208.1, WP_079101910.1, WP_066883979.1, WP_066889281.1, WP_066890601.1, WP_079045921.1, WP_067068332.1, WP_066889004.1, WP_067069384.1, WP_067070616.1, WP_079046121.1, WP_066884880.1, WP_066887498.1, WP_066888104.1, WP_066891921.1, WP_067070751.1, WP_079101976.1, WP_079045813.1, WP_067071294.1, WP_079046398.1, WP_079101989.1, WP_079101813.1, WP_066890462.1, WP_066890450.1, WP_066890452.1, WP_066890454.1, WP_067071941.1, WP_066886846.1